IMP biosynthesis via salvage pathway in Halothermothrix orenii H 168

Class: Purine metabolism. Proteins placed by automatic annotation (unreviewed entries).

Sub-pathway: IMP from hypoxanthine
Step 1 of 1: hypoxanthine phosphoribosyltransferase (EC 2.4.2.8). Genes: Hore_00570 (B8D064)
  GMP + diphosphate = guanine + 5-phospho-alpha-D-ribose 1-diphosphate [RHEA:25424]
  IMP + diphosphate = hypoxanthine + 5-phospho-alpha-D-ribose 1-diphosphate [RHEA:17973]
